Activation of pre-replication complex

Organism: Aegilops umbellulata
Source: Plant Reactome R-AUM-9645850

Inferred computationally, by protein orthology, from the curated rice pathway; names of forms and residue numbers follow that pathway's proteins.

Parent pathway: G1/S transition

Steps in order:

(1) Association of TOPBP1 with CDC45
Inputs: Homologues of CDC45 + TOPBP1
Outputs: TOPBP1:CDC45
Location: nucleoplasm
Where:
  Homologues of CDC45 = any of AeUmb.TA1851.r1.6UG0004760, AeUmb.TA1851.r1.5UG0015110
  TOPBP1 = any of AeUmb.TA1851.r1.6UG0019810, AeUmb.TA1851.r1.6UG0007300
  TOPBP1:CDC45 = complex of Homologues of CDC45, TOPBP1
Followed by: step 2

(2) Recruitment of CDC45
Inputs: MCM10:active pre-RC + TOPBP1:CDC45 [nucleoplasm]
Outputs: MCM10:active pre-RC:CDC45:TOPBP1 [nucleoplasm]
Where:
  MCM10:active pre-RC = complex of MCM2-7, origin of replication, AeUmb.TA1851.r1.5UG0033500, ORC1-6
  MCM2-7 = complex of AeUmb.TA1851.r1.1UG0025650, AeUmb.TA1851.r1.1UG0029380, AeUmb.TA1851.r1.3UG0010460, AeUmb.TA1851.r1.4UG0005960, AeUmb.TA1851.r1.1UG0012360, AeUmb.TA1851.r1.5UG0009760
  ORC1-6 = complex of AeUmb.TA1851.r1.7UG0032560, AeUmb.TA1851.r1.4UG0041120, AeUmb.TA1851.r1.7UG0001800, AeUmb.TA1851.r1.3UG0016760, AeUmb.TA1851.r1.5UG0039690, AeUmb.TA1851.r1.2UG0002200
  MCM10:active pre-RC:CDC45:TOPBP1 = complex of TOPBP1:CDC45, MCM10:active pre-RC
Followed by: step 3

(3) Association of RPA proteins with Pre-RC at origin
Inputs: MCM10:active pre-RC:CDC45:TOPBP1 + RPA-B + RPA-C
Outputs: MCM10:active pre-RC:CDC45:TOPBP1:RPA-BC
Location: nucleoplasm
Where:
  RPA-B = complex of AeUmb.TA1851.r1.4UG0036150, AeUmb.TA1851.r1.4UG0000860, Ghost homologue of RPA3
  RPA-C = complex of Ghost homologue of RPA3, Homologues of RPA1C, AeUmb.TA1851.r1.7UG0023100
  Homologues of RPA1C = any of AeUmb.TA1851.r1.1UG0008630, AeUmb.TA1851.r1.1UG0002910, AeUmb.TA1851.r1.1UG0009520
  MCM10:active pre-RC:CDC45:TOPBP1:RPA-BC = complex of MCM10:active pre-RC:CDC45:TOPBP1, RPA-B, RPA-C
Followed by: step 5, step 4

(4) Binding of DNA polymerase epsilon at origin
Inputs: origin of replication + POLE
Outputs: POLE:origin complex
Location: nucleoplasm
Positive regulators: MCM10:active pre-RC:CDC45:TOPBP1:RPA-BC
Where:
  POLE = complex of AeUmb.TA1851.r1.1UG0013910, AeUmb.TA1851.r1.3UG0001130
  POLE:origin complex = complex of POLE, origin of replication
Followed by: step 5

(5) Binding of DNA polymerase alpha:primase at origin
Inputs: DNA polymerase alpha:primase + POLE:origin complex
Outputs: DNA polymerase alpha:primase:POLE:origin complex
Location: nucleoplasm
Where:
  DNA polymerase alpha:primase = complex of AeUmb.TA1851.r1.3UG0027240, AeUmb.TA1851.r1.7UG0024920, AeUmb.TA1851.r1.2UG0014720, Ghost homologue of POLA4
  DNA polymerase alpha:primase:POLE:origin complex = complex of AeUmb.TA1851.r1.3UG0027240, AeUmb.TA1851.r1.7UG0024920, AeUmb.TA1851.r1.2UG0014720, Ghost homologue of POLA4, 2 AeUmb.TA1851.r1.1UG0013910, Ghost homologue of POLE2, AeUmb.TA1851.r1.3UG0001130, origin of replication
Leads on, in another pathway, to: Synthesis of 6-10 nucelotide RNA primer at origin (in DNA replication Initiation)

(6) Displacement of CDC6 from pre-replication complex
Inputs: Pre-RC
Outputs: Origin:ORC:MCM2-7 + AeUmb.TA1851.r1.3UG0026110
Location: nucleoplasm
Where:
  Pre-RC = complex of 2 MCM2-7, ORC1-6, AeUmb.TA1851.r1.3UG0026110
  Origin:ORC:MCM2-7 = complex of 2 MCM2-7, Origin of replication:ORC1-6
  Origin of replication:ORC1-6 = complex of ORC1-6, origin of replication
Follows, from another pathway: Loading of MCM2-7 (in Assembly of pre-replication complex)
Followed by: step 7

(7) Association of MCM10 with pre-replication complex
Inputs: Origin:ORC:MCM2-7 [nucleoplasm] + AeUmb.TA1851.r1.5UG0033500 [nucleoplasm]
Outputs: MCM10:active pre-RC

Members (29): AeUmb.TA1851.r1.1UG0002910, AeUmb.TA1851.r1.1UG0008630, AeUmb.TA1851.r1.1UG0009520, AeUmb.TA1851.r1.1UG0012360, AeUmb.TA1851.r1.1UG0013910, AeUmb.TA1851.r1.1UG0025650, AeUmb.TA1851.r1.1UG0029380, AeUmb.TA1851.r1.2UG0002200, AeUmb.TA1851.r1.2UG0014720, AeUmb.TA1851.r1.3UG0001130, AeUmb.TA1851.r1.3UG0010460, AeUmb.TA1851.r1.3UG0016760, AeUmb.TA1851.r1.3UG0026110, AeUmb.TA1851.r1.3UG0027240, AeUmb.TA1851.r1.4UG0000860, AeUmb.TA1851.r1.4UG0005960, AeUmb.TA1851.r1.4UG0036150, AeUmb.TA1851.r1.4UG0041120, AeUmb.TA1851.r1.5UG0009760, AeUmb.TA1851.r1.5UG0015110, AeUmb.TA1851.r1.5UG0033500, AeUmb.TA1851.r1.5UG0039690, AeUmb.TA1851.r1.6UG0004760, AeUmb.TA1851.r1.6UG0007300, AeUmb.TA1851.r1.6UG0019810, AeUmb.TA1851.r1.7UG0001800, AeUmb.TA1851.r1.7UG0023100, AeUmb.TA1851.r1.7UG0024920, AeUmb.TA1851.r1.7UG0032560